# Selenocompound metabolism - Sulfuracidifex tepidarius
KEGG pathway step00450
Organism: Sulfuracidifex tepidarius (Prokaryotes > Archaea > Thermoproteota > Sulfuracidifex)
Derived from the reference map by orthology, which does not show that the pathway is active here.
Class: Metabolism > Metabolism of other amino acids

[Reactions]
- L-Selenocysteine => L-Selenocystathionine. O-Phosphorylhomoserine + L-Selenocysteine <=> L-Selenocystathionine + Orthophosphate (R04944, EC 2.5.1.48). Catalysed by cystathionine gamma-synthase: IC006_2751.
- Selenohomocysteine => L-Selenomethionine. Selenohomocysteine + 5-Methyltetrahydropteroyltri-L-glutamate <=> L-Selenomethionine + Tetrahydropteroyltri-L-glutamate (R09365, EC 2.1.1.14). Catalysed by 5-methyltetrahydropteroyltriglutamate--homocysteine methyltransferase: IC006_1502, IC006_1503.
- L-Selenomethionine => Selenomethionyl-tRNA(Met). ATP + L-Selenomethionine + tRNA(Met) <=> AMP + Diphosphate + Selenomethionyl-tRNA(Met) (R04773, EC 6.1.1.10). Catalysed by methionyl-tRNA synthetase: IC006_1283.
- L-Selenocysteine => L-Selenocystathionine. O-Succinyl-L-homoserine + L-Selenocysteine <=> L-Selenocystathionine + Succinate (R04946, EC 2.5.1.48). Catalysed by cystathionine gamma-synthase: IC006_2751.
- Selenite => Hydrogen selenide. Hydrogen selenide + 3 NADP+ + 3 H2O <=> Selenite + 3 NADPH + 5 H+ (R03596, EC 1.8.1.9). Catalysed by thioredoxin reductase (NADPH): IC006_2593.
- Methylselenic acid => Methaneselenol. 2 NADPH + 2 H+ + Methylselenic acid <=> 2 NADP+ + 2 H2O + Methaneselenol (R09372, EC 1.8.1.9). Catalysed by thioredoxin reductase (NADPH): IC006_2593.
